Chromatin organisation > post-translational histone modification > histone lysine methylation > JmjC group histone demethylase activities > histone demethylase (PKDM9)
Solanum lycopersicum, MapMan bin assignment (PLAZA 5.0)

Identifier: 12.3.3.8.6
Parent bin: Chromatin organisation > post-translational histone modification > histone lysine methylation > JmjC group histone demethylase activities

Genes assigned to this bin (1):
- LOC101257458 (lysine-specific demethylase REF6)
